Organism: Pseudocercospora fijiensis CIRAD86. Proteins placed by automatic annotation (unreviewed entries).

Other members. Genes: MYCFIDRAFT_184029 (M2ZZM2)

Pathway: L-lysine degradation via saccharopine pathway (amino-acid degradation) in Pseudocercospora fijiensis CIRAD86.
